L-alanine degradation II (to D-lactate)

Organism: Glycine max
Source: SoyCyc table of 20230103 (computationally predicted pathway/genome database)

Reaction steps:
1. L-alanine + 2-oxoglutarate <=> pyruvate + L-glutamate (EC 2.6.1.2; ALANINE-AMINOTRANSFERASE-RXN)
   enzyme: glutamate—pyruvate aminotransferase, encoded by Glyma.16G013900, Glyma.02G038100, Glyma.02G037600, Glyma.01G027400, Glyma.07G045900
2. L-glutamate + H2O + NAD+ => 2-oxoglutarate + ammonium + NADH + H+ (EC 1.4.1.2; GLUTAMATE-DEHYDROGENASE-RXN)
   enzyme: NAD-dependent glutamate dehydrogenase, encoded by Glyma.16G153400, Glyma.02G072200, Glyma.19G111000, Glyma.05G066200, Glyma.01G204600, Glyma.17G148000
3. pyruvate + NADH + H+ <=> (R)-lactate + NAD+ (EC 1.1.1.28; DLACTDEHYDROGNAD-RXN)
   no enzyme is linked to this step in the database
   follows step 1

Genes (11): Glyma.16G013900, Glyma.02G038100, Glyma.02G037600, Glyma.01G027400, Glyma.07G045900, Glyma.16G153400, Glyma.02G072200, Glyma.19G111000, Glyma.05G066200, Glyma.01G204600, Glyma.17G148000

Identifier: ALACAT2-PWY
Pathway class: L-alanine Degradation
Evidence in the reference record: computational

Summary (from the reference record of this pathway):
Summary from MetaCyc: Some anaerobic bacteria can ferment amino acids. [Clostridium] propionicum can ferment L-alanine as shown in this pathway and the associated pathway link. The amino group of L-alanine is transferred to 2-oxoglutarate, resulting in the formation of pyruvate and L-glutamate. 2-oxoglutarate is regenerated by NAD-dependent glutamate dehydrogenase, producing ammonia. pyruvate is reduced to (R)-lactate ((R)-lactate), which is subsequently reduced to propanoate. Pyruvate can also be oxidized to acetate and CO2 [PMID 6586495, 12603323, 11784332]. For information about the full pathway, see L-alanine fermentation to propanoate and acetate.
